Organism: Brachypodium distachyon
Source: MapMan bin assignment (PLAZA 5.0)

Mercaptopyruvate sulfurtransferase (3):
- LOC100825821 (thiosulfate/3-mercaptopyruvate sulfurtransferase 1, mitochondrial)
- LOC100827678 (thiosulfate/3-mercaptopyruvate sulfurtransferase 1, mitochondrial)
- LOC100832079 (thiosulfate/3-mercaptopyruvate sulfurtransferase 2)

Sulfur dioxygenase (1):
LOC100826131

Desulfhydrase (1):
- LOC100844459 (putative L-cysteine desulfhydrase 1)

MapMan bin: Amino acid metabolism > degradation > cysteine
Identifier: 4.2.6
Parent bin: Amino acid metabolism > degradation
Child terms with annotated genes: Amino acid metabolism > degradation > cysteine > mercaptopyruvate sulfurtransferase (3); Amino acid metabolism > degradation > cysteine > sulfur dioxygenase (1); Amino acid metabolism > degradation > cysteine > cysteine desulfhydrase (1)
